Protein pupylation in Saccharopolyspora phatthalungensis

Class: Protein modification. Proteins placed by automatic annotation (unreviewed entries).

Other members. Genes: pafA (BJ970_000151, A0A840PXX3)
